Organism: Pseudomonas paraeruginosa. Proteins placed by automatic annotation (unreviewed entries).

Sub-pathway: GMP from XMP (L-Gln route)
Step 1 of 1: GMP synthase (glutamine-hydrolyzing) (EC 6.3.5.2). Genes: guaA (CSB93_2500, A0A2R3ISJ2)
  XMP + L-glutamine + ATP + H2O = GMP + L-glutamate + AMP + diphosphate + 2 H(+) [RHEA:11680]

Pathway: GMP biosynthesis (purine metabolism) in Pseudomonas paraeruginosa.
